Pathway: Asthma - Mustela lutreola (European mink)
KEGG pathway mlk05310
Organism: Mustela lutreola (European mink) (Eukaryotes > Animals > Mammals > Carnivora)
Derived from the reference map by orthology, which does not show that the pathway is active here.
Class: Human Diseases > Immune disease

[Interactions and regulation (reference wiring, genes placed by orthology)]
CD40LG activates CD40.

[Genes]
TNF (131834372): tumor necrosis factor isoform X1 [K03156]
CD40 (131807685): tumor necrosis factor receptor superfamily member 5 [K03160]
CD40LG (131821750): CD40 ligand [K03161]
131831140: interleukin-3-like [K04736]
IL5 (131832021): interleukin-5 [K05428]
IL4 (131831369): interleukin-4 [K05430]
IL9 (131831141): interleukin-9 [K05432]
IL13 (131831368): LOW QUALITY PROTEIN: interleukin-13 [K05435]
IL10 (131815004): interleukin-10 [K05443]
131830546: LOW QUALITY PROTEIN: SLA class II histocompatibility antigen, DQ haplotype D alpha chain-like [K06752]
131833234: LOW QUALITY PROTEIN: HLA class II histocompatibility antigen, DP alpha 1 chain [K06752]
131834264: HLA class II histocompatibility antigen, DP beta 1 chain-like [K06752]
131834265: HLA class II histocompatibility antigen, DO alpha chain isoform X1 [K06752]
131834269: HLA class II histocompatibility antigen, DM alpha chain isoform X1 [K06752]
131834270: HLA class II histocompatibility antigen, DM beta chain isoform X1 [K06752]
131834274: HLA class II histocompatibility antigen, DO beta chain [K06752]
131834279: HLA class II histocompatibility antigen, DQ beta 2 chain-like isoform X1 [K06752]
131834280: HLA class II histocompatibility antigen, DQ beta 1 chain-like isoform X1 [K06752]
131834281: HLA class II histocompatibility antigen, DQ alpha 2 chain-like [K06752]
131834282: SLA class II histocompatibility antigen, DQ haplotype D alpha chain-like [K06752]
131834285: DLA class II histocompatibility antigen, DR-1 beta chain-like isoform X1 [K06752]
131834286: HLA class II histocompatibility antigen, DR alpha chain [K06752]
131834287: LOW QUALITY PROTEIN: HLA class II histocompatibility antigen, DR alpha chain [K06752]
FCER1G (131814327): high affinity immunoglobulin epsilon receptor subunit gamma [K07983]
FCER1A (131814808): high affinity immunoglobulin epsilon receptor subunit alpha [K08089]
131813186: high affinity immunoglobulin epsilon receptor subunit beta-like isoform X1 [K08090]
131813210: high affinity immunoglobulin epsilon receptor subunit beta-like isoform X1 [K08090]
131822708: high affinity immunoglobulin epsilon receptor subunit beta-like [K08090]
PRG2 (131812743): bone marrow proteoglycan [K10786]
EPX (131816396): eosinophil peroxidase [K10788; EC 1.11.1.7]
